# Protein modification > phosphorylation > TKL protein kinase superfamily > protein kinase (PERK)

Organism: Triticum dicoccoides
Source: MapMan bin assignment (PLAZA 5.0)

Genes assigned to this bin (18):
- LOC119303343 (proline-rich receptor-like protein kinase PERK4)
- LOC119330191 (proline-rich receptor-like protein kinase PERK1)
- LOC119352438 (proline-rich receptor-like protein kinase PERK1)
- TRIDC1BG000450
- TRIDC3AG020460
- TRIDC3AG041280
- TRIDC3AG042790
- TRIDC3BG001050
- TRIDC3BG030860
- TRIDC3BG046550
- TRIDC3BG048810
- TRIDC4AG009650
- TRIDC4BG041120
- TRIDC5BG063720
- TRIDC7AG029830
- TRIDC7AG029920
- TRIDC7BG020570
- TRIDC7BG020670

Identifier: 18.4.1.22
Parent bin: Protein modification > phosphorylation > TKL protein kinase superfamily
